A KEGG organism pathway
Organism: Liquorilactobacillus nagelii (Prokaryotes > Bacteria > Bacilli > Liquorilactobacillus)
Genes are placed on KEGG's reference pathway by orthology. The organism may not use every step.

## Reaction sequence 1
Step 1: 5-Phospho-alpha-D-ribose 1-diphosphate <=> 1-(5-Phospho-D-ribosyl)-ATP. 1-(5-Phospho-D-ribosyl)-ATP + Diphosphate <=> ATP + 5-Phospho-alpha-D-ribose 1-diphosphate (R01071, EC 2.4.2.17). Catalysed by ATP phosphoribosyltransferase: BSQ50_08560; ATP phosphoribosyltransferase regulatory subunit: BSQ50_08565.
Step 2: 1-(5-Phospho-D-ribosyl)-ATP => Phosphoribosyl-AMP. 1-(5-Phospho-D-ribosyl)-ATP + H2O <=> Phosphoribosyl-AMP + Diphosphate (R04035, EC 3.6.1.31). Catalysed by phosphoribosyl-ATP pyrophosphohydrolase: BSQ50_08525.
Step 3: Phosphoribosyl-AMP => 5-(5-Phospho-D-ribosylaminoformimino)-1-(5-phosphoribosyl)-imidazole-4-carboxamide. Phosphoribosyl-AMP + H2O <=> 5-(5-Phospho-D-ribosylaminoformimino)-1-(5-phosphoribosyl)-imidazole-4-carboxamide (R04037, EC 3.5.4.19). Catalysed by phosphoribosyl-AMP cyclohydrolase: BSQ50_08530.
Step 4: 5-(5-Phospho-D-ribosylaminoformimino)-1-(5-phosphoribosyl)-imidazole-4-carboxamide <=> N-(5'-Phospho-D-1'-ribulosylformimino)-5-amino-1-(5''-phospho-D-ribosyl)-4-imidazolecarboxamide (R04640, EC 5.3.1.16). Catalysed by phosphoribosylformimino-5-aminoimidazole carboxamide ribotide isomerase: BSQ50_08540.
Step 5: N-(5'-Phospho-D-1'-ribulosylformimino)-5-amino-1-(5''-phospho-D-ribosyl)-4-imidazolecarboxamide => D-erythro-1-(Imidazol-4-yl)glycerol 3-phosphate. N-(5'-Phospho-D-1'-ribulosylformimino)-5-amino-1-(5''-phospho-D-ribosyl)-4-imidazolecarboxamide + L-Glutamine <=> D-erythro-1-(Imidazol-4-yl)glycerol 3-phosphate + 1-(5'-Phosphoribosyl)-5-amino-4-imidazolecarboxamide + L-Glutamate (R04558, EC 4.3.2.10). Catalysed by imidazole glycerol-phosphate synthase subunit HisF: BSQ50_08535; imidazole glycerol-phosphate synthase subunit HisH: BSQ50_08545.
Step 6: D-erythro-1-(Imidazol-4-yl)glycerol 3-phosphate => 3-(Imidazol-4-yl)-2-oxopropyl phosphate. D-erythro-1-(Imidazol-4-yl)glycerol 3-phosphate <=> 3-(Imidazol-4-yl)-2-oxopropyl phosphate + H2O (R03457, EC 4.2.1.19). Catalysed by imidazoleglycerol-phosphate dehydratase: hisB (BSQ50_08550).
Step 7: 3-(Imidazol-4-yl)-2-oxopropyl phosphate <=> L-Histidinol phosphate. L-Histidinol phosphate + 2-Oxoglutarate <=> 3-(Imidazol-4-yl)-2-oxopropyl phosphate + L-Glutamate (R03243, EC 2.6.1.9). Catalysed by histidinol-phosphate aminotransferase: BSQ50_08520, BSQ50_10925.
Step 8: L-Histidinol phosphate => L-Histidinol. L-Histidinol phosphate + H2O <=> L-Histidinol + Orthophosphate (R03013, EC 3.1.3.15). Catalysed by histidinol-phosphatase (PHP family): BSQ50_05115, BSQ50_08570.
Step 9: L-Histidinol => L-Histidinal. L-Histidinol + NAD+ <=> L-Histidinal + NADH + H+ (R03012, EC 1.1.1.23). Catalysed by histidinol dehydrogenase: BSQ50_08555.
Step 10: L-Histidinal => L-Histidine. L-Histidinal + H2O + NAD+ <=> L-Histidine + NADH + H+ (R01163, EC 1.1.1.23). Catalysed by histidinol dehydrogenase: BSQ50_08555.

## Further reactions
* Urocanate => 4-Imidazolone-5-propanoate. 4-Imidazolone-5-propanoate <=> Urocanate + H2O (R02914, EC 4.2.1.49). Catalysed by urocanate hydratase: BSQ50_09055.
* 4-Imidazolone-5-propanoate => N-Formimino-L-glutamate. 4-Imidazolone-5-propanoate + H2O <=> N-Formimino-L-glutamate (R02288, EC 3.5.2.7). Catalysed by imidazolonepropionase: BSQ50_09050.
* Urocanate => Dihydrourocanate. Dihydrourocanate + Acceptor <=> Urocanate + Reduced acceptor (R10330, EC 1.3.99.33). Catalysed by urocanate reductase: BSQ50_05310.

This pathway is Histidine metabolism - Liquorilactobacillus nagelii.
KEGG pathway lng00340
Class: Metabolism > Amino acid metabolism

## Modules complete in this genome
* Histidine biosynthesis, PRPP => histidine (M00026)
